octaprenyl diphosphate biosynthesis

Organism: Zea mays M162W
Source: MaizeGDB_E2P2_M162W E2P2 pathway table (computationally predicted pathway/genome database)

Identifier: PWY-5783
Pathway class: All-trans Polyprenyl Diphosphate Biosynthesis
Linked pathways: all-trans-octaprenyl diphosphate -> demethylmenaquinol-8 biosynthesis I; (2E,6E)-farnesyl diphosphate -> trans, trans-farnesyl diphosphate biosynthesis; all-trans-octaprenyl diphosphate -> demethylmenaquinol-8 biosynthesis I -> ubiquinol-8 biosynthesis (early decarboxylation)
Evidence in the reference record: experimental

Summary (from the reference record of this pathway):
In this pathway multiple units of isopentenyl diphosphate (IPP) undergo a series of polymerizations to form a polyisoprenoid chain.

The sequential addition of isoprenyl units to (2E,6E)-farnesyl diphosphate is performed by polyprenyl diphosphate synthase enzymes such as the Escherichia coli enzyme octaprenyl diphosphate synthase.

Additional isoprenoid units are added to a maximal length that is determined by the specific enzyme. Most organisms generate polyprenyl chains of predominantly one length. Once completed, the polyprenyl chain is incorporated into other molecules, such as quinones. The enzyme that attaches the polyprenyl chain to the quinone precursor molecule does not have a preference towards a particular length. Thus, the length of the polyprenyl chain in the mature quinone molecule is determined by the predominant polyprenyl diphosphate synthase enzyme of the organism.

In most organisms there is one type of a predominant quinone, with a specific polyprenyl chain length. However, most organisms also have minor amounts of quinones with a different polyprenyl chain length. Quinones containing chains of 8 prenyl units are found in all kingdoms of life. They are particularly common among the Archaea (in the form of menaquinone-8) and the Enterobacteriaceae. For a review detailing the distribution of polyprenyl chain length in different bacteria, see [PMID 7022156].

In Escherichia coli K-12 the initial addition of two isoprenyl units to form (2E,6E)-farnesyl diphosphate is catalyzed by geranyl diphosphate synthase / farnesyl diphosphate synthase, encoded by ispA. Additional isoprenoid units are added sequentially to a maximal length of 8 units by octaprenyl diphosphate synthase, encoded by ispB.

Reaction steps:
1. (2E,6E)-farnesyl diphosphate + 5 3-methylbut-3-en-1-yl diphosphate => all-trans-octaprenyl diphosphate + 5 diphosphate (EC 2.5.1.90; RXN-8992)
   enzyme: all-trans-octaprenyl-diphosphate synthase, encoded by Zm00033ab314930

Genes (1): Zm00033ab314930
